NAD(+) biosynthesis in Cellulophaga fucicola

Class: Cofactor biosynthesis. Proteins placed by automatic annotation (unreviewed entries).

Sub-pathway: quinolinate from L-kynurenine
Step 1 of 3: kynurenine 3-monooxygenase (EC 1.14.13.9). Genes: kmo (SAMN05660313_03370, A0A1K1R8W3)
  L-kynurenine + NADPH + O2 + H(+) = 3-hydroxy-L-kynurenine + NADP(+) + H2O [RHEA:20545]
Step 2 of 3: kynureninase (EC 3.7.1.3). Genes: kynU (SAMN05660313_03373, A0A1K1R7K1)
  L-kynurenine + H2O = anthranilate + L-alanine + H(+) [RHEA:16813]
  3-hydroxy-L-kynurenine + H2O = 3-hydroxyanthranilate + L-alanine + H(+) [RHEA:25143]
Step 3 of 3: 3-hydroxyanthranilate 3,4-dioxygenase (EC 1.13.11.6). Genes: nbaC (SAMN05660313_02420, A0A1K1Q9E6)
  3-hydroxyanthranilate + O2 = (2Z,4Z)-2-amino-3-carboxymuconate 6-semialdehyde [RHEA:17953]

Sub-pathway: nicotinate D-ribonucleotide from quinolinate
Step 1 of 1: nicotinate-nucleotide diphosphorylase (carboxylating) (EC 2.4.2.19). Genes: SAMN05660313_03115 (A0A1K1R0H2)
  nicotinate beta-D-ribonucleotide + CO2 + diphosphate = quinolinate + 5-phospho-alpha-D-ribose 1-diphosphate + 2 H(+) [RHEA:12733]

Sub-pathway: deamido-NAD(+) from nicotinate D-ribonucleotide
Step 1 of 1: nicotinate-nucleotide adenylyltransferase (EC 2.7.7.18). Genes: nadD (SAMN05660313_01987, A0A1K1PM05)
  nicotinate beta-D-ribonucleotide + ATP + H(+) = deamido-NAD(+) + diphosphate [RHEA:22860]

Sub-pathway: NAD(+) from deamido-NAD(+) (ammonia route)
Step 1 of 1: NAD(+) synthase (EC 6.3.1.5). Genes: SAMN05660313_01683 (A0A1K1P8G8)
  deamido-NAD(+) + NH4(+) + ATP = AMP + diphosphate + NAD(+) + H(+) [RHEA:21188]
